Organism: Ectopseudomonas chengduensis. Proteins placed by automatic annotation (unreviewed entries).

Other members. Genes: efp (SAMN05216576_1164, A0A1G6UKJ0)

Pathway: polypeptide chain elongation (protein biosynthesis) in Ectopseudomonas chengduensis.
